Fatty Acid Degradation in Geoalkalibacter ferrihydriticus DSM 17813
Subsystem of EMBL GEMs Geoalkalibacter ferrihydriticus DSM 17813, a genome-scale metabolic model of Geoalkalibacter ferrihydriticus DSM 17813. It holds 3 reactions and 2 genes.
The model file names no subsystems; reactions are grouped by the subsystem or pathway that their identifiers have in BiGG, VMH, KEGG or MetaCyc, so a group may be only a fragment of its pathway.

1. Acyl-CoA dehydrogenase (butanoyl-CoA), EC 1.3.99.2
   Crotonoyl-CoA + H+ + NADH => Butanoyl-CoA + NAD+  (cytosol)
   Genes: WP_040095893.1

2. Acyl-CoA dehydrogenase (hexanoyl-CoA), EC 1.3.1.44
   H+ + Trans-Hex-2-enoyl-CoA + NADH => Hexanoyl-CoA (n-C6:0CoA) + NAD+  (cytosol)
   Genes: WP_040095893.1

3. Fatty acid  CoA ligase  tetradecanoate
   ATP + CoA + Tetradecanoate (n-C14:0) => AMP + Diphosphate + Tetradecanoyl-CoA (n-C14:0CoA)  (cytosol)
   Genes: WP_074669576.1

Genes: WP_040095893.1, WP_074669576.1